A KEGG organism pathway
Organism: Methylibium petroleiphilum (Prokaryotes > Bacteria > Betaproteobacteria > Methylibium)
The steps and any description are KEGG's general ones. This genome's genes are matched to them by orthology.

## Reaction sequence 1 (genes listed for only part of it)
1) D-Glyceraldehyde 3-phosphate + Pyruvate <=> 1-Deoxy-D-xylulose 5-phosphate. Pyruvate + D-Glyceraldehyde 3-phosphate <=> 1-Deoxy-D-xylulose 5-phosphate + CO2 (R05636, EC 2.2.1.7). Catalysed by 1-deoxy-D-xylulose-5-phosphate synthase: Mpe_A2631.
2) 1-Deoxy-D-xylulose 5-phosphate => 2-C-Methyl-D-erythritol 4-phosphate. 2-C-Methyl-D-erythritol 4-phosphate + NADP+ <=> 1-Deoxy-D-xylulose 5-phosphate + NADPH + H+ (R05688, EC 1.1.1.267). Catalysed by 1-deoxy-D-xylulose-5-phosphate reductoisomerase: Mpe_A1973.
3) 2-C-Methyl-D-erythritol 4-phosphate => 4-(Cytidine 5'-diphospho)-2-C-methyl-D-erythritol. 2-C-Methyl-D-erythritol 4-phosphate + CTP <=> 4-(Cytidine 5'-diphospho)-2-C-methyl-D-erythritol + Diphosphate (R05633, EC 2.7.7.60). Catalysed by 2-C-methyl-D-erythritol 4-phosphate cytidylyltransferase: Mpe_A1570.
4) 4-(Cytidine 5'-diphospho)-2-C-methyl-D-erythritol => 2-Phospho-4-(cytidine 5'-diphospho)-2-C-methyl-D-erythritol. 4-(Cytidine 5'-diphospho)-2-C-methyl-D-erythritol + ATP <=> 2-Phospho-4-(cytidine 5'-diphospho)-2-C-methyl-D-erythritol + ADP (R05634, EC 2.7.1.148). Catalysed by 4-diphosphocytidyl-2-C-methyl-D-erythritol kinase: Mpe_A3230.
5) 2-Phospho-4-(cytidine 5'-diphospho)-2-C-methyl-D-erythritol => 2-C-Methyl-D-erythritol 2,4-cyclodiphosphate. 2-Phospho-4-(cytidine 5'-diphospho)-2-C-methyl-D-erythritol <=> 2-C-Methyl-D-erythritol 2,4-cyclodiphosphate + CMP (R05637, EC 4.6.1.12). Catalysed by 2-C-methyl-D-erythritol 2,4-cyclodiphosphate synthase: Mpe_A1571.
6) 2-C-Methyl-D-erythritol 2,4-cyclodiphosphate => 1-Hydroxy-2-methyl-2-butenyl 4-diphosphate. 2-C-Methyl-D-erythritol 2,4-cyclodiphosphate + 2 Reduced ferredoxin <=> 1-Hydroxy-2-methyl-2-butenyl 4-diphosphate + H2O + 2 Oxidized ferredoxin (R08689, EC 1.17.7.1). Catalysed by (E)-4-hydroxy-3-methylbut-2-enyl-diphosphate synthase: Mpe_A1996. Alternatively: 1-Hydroxy-2-methyl-2-butenyl 4-diphosphate + H2O + Oxidized flavodoxin <=> 2-C-Methyl-D-erythritol 2,4-cyclodiphosphate + Reduced flavodoxin (R10859, EC 1.17.7.3). Catalysed by (E)-4-hydroxy-3-methylbut-2-enyl-diphosphate synthase: Mpe_A1996.
7) 1-Hydroxy-2-methyl-2-butenyl 4-diphosphate => Isopentenyl diphosphate. 1-Hydroxy-2-methyl-2-butenyl 4-diphosphate + 2 Reduced ferredoxin + 2 H+ <=> Isopentenyl diphosphate + 2 Oxidized ferredoxin + H2O (R05884, EC 1.17.7.4). Catalysed by 4-hydroxy-3-methylbut-2-en-1-yl diphosphate reductase: Mpe_A2693.
8) Isopentenyl diphosphate <=> Dimethylallyl diphosphate. Reaction R01123. No gene is listed for this step.

## Reaction sequence 2 (genes listed for only part of it)
1) Dimethylallyl diphosphate + Isopentenyl diphosphate => Geranyl diphosphate. Dimethylallyl diphosphate + Isopentenyl diphosphate <=> Diphosphate + Geranyl diphosphate (R01658, EC 2.5.1.1). Catalysed by farnesyl diphosphate synthase: Mpe_A2632.
2) Geranyl diphosphate + Isopentenyl diphosphate => trans,trans-Farnesyl diphosphate. Geranyl diphosphate + Isopentenyl diphosphate <=> Diphosphate + trans,trans-Farnesyl diphosphate (R02003, EC 2.5.1.10). Catalysed by farnesyl diphosphate synthase: Mpe_A2632.
3) trans,trans-Farnesyl diphosphate + Isopentenyl diphosphate => Geranylgeranyl diphosphate. Reaction R02061. No gene is listed for this step.

## Further reactions
* Acetyl-CoA <=> Acetoacetyl-CoA. 2 Acetyl-CoA <=> CoA + Acetoacetyl-CoA (R00238, EC 2.3.1.9). Catalysed by acetyl-CoA C-acetyltransferase: Mpe_A1776, Mpe_A1869, Mpe_A1536, Mpe_A3367.
* trans-Anhydromevalonate 5-phosphate => Isopentenyl phosphate. trans-Anhydromevalonate 5-phosphate <=> Isopentenyl phosphate + CO2 (R12895, EC 4.1.1.126). Catalysed by flavin prenyltransferase: Mpe_A0519.
* 1-Hydroxy-2-methyl-2-butenyl 4-diphosphate => Dimethylallyl diphosphate. Dimethylallyl diphosphate + 2 Oxidized ferredoxin + H2O <=> 1-Hydroxy-2-methyl-2-butenyl 4-diphosphate + 2 Reduced ferredoxin + 2 H+ (R08210, EC 1.17.7.4). Catalysed by 4-hydroxy-3-methylbut-2-en-1-yl diphosphate reductase: Mpe_A2693.
* trans,trans-Farnesyl diphosphate => di-trans,poly-cis-Undecaprenyl diphosphate. trans,trans-Farnesyl diphosphate + 8 Isopentenyl diphosphate <=> di-trans,poly-cis-Undecaprenyl diphosphate + 8 Diphosphate (R06447, EC 2.5.1.31). Catalysed by undecaprenyl diphosphate synthase: Mpe_A1975.
* trans,trans-Farnesyl diphosphate => all-trans-Octaprenyl diphosphate. trans,trans-Farnesyl diphosphate + 5 Isopentenyl diphosphate <=> all-trans-Octaprenyl diphosphate + 5 Diphosphate (R09248, EC 2.5.1.90). Catalysed by octaprenyl-diphosphate synthase: Mpe_A0510.
* S-Farnesyl protein => Protein C-terminal S-farnesyl-L-cysteine. S-Farnesyl protein + H2O <=> Protein C-terminal S-farnesyl-L-cysteine + Peptide (R09845, EC 3.4.24.84). Catalysed by STE24 endopeptidase: Mpe_A2912.
* Geranylgeranyl diphosphate => Phytyl diphosphate. Geranylgeranyl diphosphate + 3 H+ + 3 NADPH <=> Phytyl diphosphate + 3 NADP+ (R02063, EC 1.3.1.83). Catalysed by geranylgeranyl diphosphate/geranylgeranyl-bacteriochlorophyllide a reductase: Mpe_A2779.

Name of this pathway: Terpenoid backbone biosynthesis - Methylibium petroleiphilum
KEGG pathway mpt00900
Class: Metabolism > Metabolism of terpenoids and polyketides

Terpenoids, also known as isoprenoids, are a large class of natural products consisting of isoprene (C5) units. There are two biosynthetic pathways, the mevalonate pathway and the non-mevalonate pathway or the MEP/DOXP pathway, for the terpenoid building blocks: isopentenyl diphosphate (IPP) and dimethylallyl diphosphate (DMAPP). The action of prenyltransferases then generates higher-order building blocks: geranyl diphosphate (GPP), farsenyl diphosphate (FPP), and geranylgeranyl diphosphate (GGPP), which are the precursors of monoterpenoids (C10), sesquiterpenoids (C15), and diterpenoids (C20), respectively. Condensation of these building blocks gives rise to the precursors of sterols (C30) and carotenoids (C40). The MEP/DOXP pathway is absent in higher animals and fungi, but in green plants the MEP/DOXP and mevalonate pathways co-exist in separate cellular compartments. The MEP/DOXP pathway, operating in the plastids, is responsible for the formation of essential oil monoterpenes and linalyl acetate, some sesquiterpenes, diterpenes, and carotenoids and phytol. The mevalonate pathway, operating in the cytosol, gives rise to triterpenes, sterols, and most sesquiterpenes.
